Organism: Herbaspirillum aquaticum. Proteins placed by automatic annotation (unreviewed entries).

Member: thymidylate synthase (EC 2.1.1.45). Genes: thyA (CEJ45_09020, A0A225SUU1)
  dUMP + (6R)-5,10-methylene-5,6,7,8-tetrahydrofolate = 7,8-dihydrofolate + dTMP [RHEA:12104]

Pathway: dTTP biosynthesis (pyrimidine metabolism) in Herbaspirillum aquaticum.
